Chorismate biosynthesis in Fusarium verticillioides 7600

Class: Metabolic intermediate biosynthesis. Proteins placed by automatic annotation (unreviewed entries).

Sub-pathway: chorismate from D-erythrose 4-phosphate and phosphoenolpyruvate
Step 1 of 7: 3-deoxy-7-phosphoheptulonate synthase (EC 2.5.1.54). Genes: FVEG_10508 (W7MKF8), FVEG_09587 (W7MRR5)
  D-erythrose 4-phosphate + phosphoenolpyruvate + H2O = 7-phospho-2-dehydro-3-deoxy-D-arabino-heptonate + phosphate [RHEA:14717]
Step 6 of 7: 3-phosphoshikimate 1-carboxyvinyltransferase (EC 2.5.1.19); 3-dehydroquinate synthase (EC 4.2.3.4); 3-dehydroquinate dehydratase (EC 4.2.1.10); shikimate dehydrogenase (NADP(+)) (EC 1.1.1.25); shikimate kinase (EC 2.7.1.71). Genes: FVEG_11377 (W7MNT1)
  3-phosphoshikimate + phosphoenolpyruvate = 5-O-(1-carboxyvinyl)-3-phosphoshikimate + phosphate [RHEA:21256]
  7-phospho-2-dehydro-3-deoxy-D-arabino-heptonate = 3-dehydroquinate + phosphate [RHEA:21968]
  3-dehydroquinate = 3-dehydroshikimate + H2O [RHEA:21096]
  shikimate + NADP(+) = 3-dehydroshikimate + NADPH + H(+) [RHEA:17737]
  shikimate + ATP = 3-phosphoshikimate + ADP + H(+) [RHEA:13121]
Step 7 of 7: chorismate synthase (EC 4.2.3.5). Genes: FVEG_09741 (W7N1F2)
  5-O-(1-carboxyvinyl)-3-phosphoshikimate = chorismate + phosphate [RHEA:21020]

Not placed at a step:
Other members. Genes: FVEG_09876 (W7MIJ1)
